Organism: Manihot esculenta
Source: MapMan bin assignment (MapMan store resource 540)

Genes assigned to this bin (1):
- LOC110620931 (uncharacterized LOC110620931)

MapMan bin: RNA processing > mRNA silencing > miRNA pathway > miRNA degradation > unmethylated miRNA exoribonuclease (ATRM2)
Identifier: 16.5.2.3.5
Parent bin: RNA processing > mRNA silencing > miRNA pathway > miRNA degradation
